Vesicle trafficking > post-Golgi trafficking > clathrin coated vesicle (CCV) machinery > TPLATE cargo co-adaptor complex > component TASH3
Setaria italica, MapMan bin assignment (PLAZA 5.0)

Identifier: 22.3.1.7.5
Parent bin: Vesicle trafficking > post-Golgi trafficking > clathrin coated vesicle (CCV) machinery > TPLATE cargo co-adaptor complex

Genes assigned to this bin (1):
- Seita.9G457500
